Mitochondrial fatty acid beta-oxidation in Malurus elegans

Class: Lipid metabolism. Proteins placed by automatic annotation (unreviewed entries).

Member: medium-chain acyl-CoA dehydrogenase (EC 1.3.8.7). Genes: Acadm (MALELE_R13848, A0A7K6GBI0)
  hexanoyl-CoA + oxidized [electron-transfer flavoprotein] + H(+) = (2E)-hexenoyl-CoA + reduced [electron-transfer flavoprotein] [RHEA:43464]
  oxidized [electron-transfer flavoprotein] + hexadecanoyl-CoA + H(+) = (2E)-hexadecenoyl-CoA + reduced [electron-transfer flavoprotein] [RHEA:43448]
  tetradecanoyl-CoA + oxidized [electron-transfer flavoprotein] + H(+) = (2E)-tetradecenoyl-CoA + reduced [electron-transfer flavoprotein] [RHEA:47316]
  dodecanoyl-CoA + oxidized [electron-transfer flavoprotein] + H(+) = (2E)-dodecenoyl-CoA + reduced [electron-transfer flavoprotein] [RHEA:47296]
  a medium-chain 2,3-saturated fatty acyl-CoA + oxidized [electron-transfer flavoprotein] + H(+) = a medium-chain (2E)-enoyl-CoA + reduced [electron-transfer flavoprotein] [RHEA:14477]
  pentanoyl-CoA + oxidized [electron-transfer flavoprotein] + H(+) = (2E)-pentenoyl-CoA + reduced [electron-transfer flavoprotein] [RHEA:43456]
  decanoyl-CoA + oxidized [electron-transfer flavoprotein] + H(+) = (2E)-decenoyl-CoA + reduced [electron-transfer flavoprotein] [RHEA:48176]
  octanoyl-CoA + oxidized [electron-transfer flavoprotein] + H(+) = (2E)-octenoyl-CoA + reduced [electron-transfer flavoprotein] [RHEA:48180]
Member: long-chain-acyl-CoA dehydrogenase (EC 1.3.8.8). Genes: Acadl (MALELE_R09387, A0A7K6G7Q9)
  hexanoyl-CoA + oxidized [electron-transfer flavoprotein] + H(+) = (2E)-hexenoyl-CoA + reduced [electron-transfer flavoprotein] [RHEA:43464]
  oxidized [electron-transfer flavoprotein] + hexadecanoyl-CoA + H(+) = (2E)-hexadecenoyl-CoA + reduced [electron-transfer flavoprotein] [RHEA:43448]
  tetradecanoyl-CoA + oxidized [electron-transfer flavoprotein] + H(+) = (2E)-tetradecenoyl-CoA + reduced [electron-transfer flavoprotein] [RHEA:47316]
  dodecanoyl-CoA + oxidized [electron-transfer flavoprotein] + H(+) = (2E)-dodecenoyl-CoA + reduced [electron-transfer flavoprotein] [RHEA:47296]
  decanoyl-CoA + oxidized [electron-transfer flavoprotein] + H(+) = (2E)-decenoyl-CoA + reduced [electron-transfer flavoprotein] [RHEA:48176]
  octanoyl-CoA + oxidized [electron-transfer flavoprotein] + H(+) = (2E)-octenoyl-CoA + reduced [electron-transfer flavoprotein] [RHEA:48180]
  eicosanoyl-CoA + oxidized [electron-transfer flavoprotein] + H(+) = (2E)-eicosenoyl-CoA + reduced [electron-transfer flavoprotein] [RHEA:47236]
  oxidized [electron-transfer flavoprotein] + (9Z)-octadecenoyl-CoA + H(+) = (2E,9Z)-octadecadienoyl-CoA + reduced [electron-transfer flavoprotein] [RHEA:47300]
  octadecanoyl-CoA + oxidized [electron-transfer flavoprotein] + H(+) = (2E)-octadecenoyl-CoA + reduced [electron-transfer flavoprotein] [RHEA:47240]
  a long-chain 2,3-saturated fatty acyl-CoA + oxidized [electron-transfer flavoprotein] + H(+) = a long-chain (2E)-enoyl-CoA + reduced [electron-transfer flavoprotein] [RHEA:17721]
  (5Z)-tetradecenoyl-CoA + oxidized [electron-transfer flavoprotein] + H(+) = (2E,5Z)-tetradecadienoyl-CoA + reduced [electron-transfer flavoprotein] [RHEA:47448]
  docosanoyl-CoA + oxidized [electron-transfer flavoprotein] + H(+) = (2E)-docosenoyl-CoA + reduced [electron-transfer flavoprotein] [RHEA:47228]
  tetracosanoyl-CoA + oxidized [electron-transfer flavoprotein] + H(+) = (2E)-tetracosenoyl-CoA + reduced [electron-transfer flavoprotein] [RHEA:47232]
